Organism: Homo sapiens
Evidence: text mining, prediction, high-throughput screens or automatic expansion of pathway diagrams; not curated as such by hand

Text-mined or predicted regulation:
- FOSB+JUN complex induces transcription of [this gene product] [ExTRI; PMID 16670309, 24440534]
- FOSB+JUNB complex induces transcription of [this gene product] [ExTRI; PMID 16670309, 24440534]
- FOSB+JUND complex induces transcription of [this gene product] [ExTRI; PMID 16670309, 24440534]
- FOSL1+JUN complex induces transcription of [this gene product] [ExTRI; PMID 16670309, 24440534]
- FOSL1+JUNB complex induces transcription of [this gene product] [ExTRI; PMID 16670309, 24440534]
- FOSL1+JUND complex induces transcription of [this gene product] [ExTRI; PMID 16670309, 24440534]
- FOSL2+JUN complex induces transcription of [this gene product] [ExTRI; PMID 16670309, 24440534]
- FOSL2+JUNB complex induces transcription of [this gene product] [ExTRI; PMID 16670309, 24440534]
- FOSL2+JUND complex induces transcription of [this gene product] [ExTRI; PMID 16670309, 24440534]
- FOS+JUN complex induces transcription of [this gene product] [ExTRI; PMID 16670309, 24440534]
- FOS+JUNB complex induces transcription of [this gene product] [ExTRI; PMID 16670309, 24440534]
- FOS+JUND complex induces transcription of [this gene product] [ExTRI; PMID 16670309, 24440534]
- JUN complex induces transcription of [this gene product] [ExTRI; PMID 16670309, 24440534]
- JUNB complex induces transcription of [this gene product] [ExTRI; PMID 16670309, 24440534]
- JUNB+JUND complex induces transcription of [this gene product] [ExTRI; PMID 16670309, 24440534]
- JUND complex induces transcription of [this gene product] [ExTRI; PMID 16670309, 24440534]
- JUN+JUNB complex induces transcription of [this gene product] [ExTRI; PMID 16670309, 24440534]
- JUN+JUND complex induces transcription of [this gene product] [ExTRI; PMID 16670309, 24440534]
- NFKB1 complex induces transcription of [this gene product] [ExTRI; PMID 14609739, 7905283]
- NFKB1+NFKB2 complex induces transcription of [this gene product] [ExTRI; PMID 14609739, 7905283]
- NFKB1+REL complex induces transcription of [this gene product] [ExTRI; PMID 14609739, 7905283]
- NFKB1+RELA complex induces transcription of [this gene product] [ExTRI; PMID 14609739, 7905283]
- NFKB1+RELB complex induces transcription of [this gene product] [ExTRI; PMID 14609739, 7905283]
- NFKB2 complex induces transcription of [this gene product] [ExTRI; PMID 14609739, 7905283]
- NFKB2+REL complex induces transcription of [this gene product] [ExTRI; PMID 14609739, 7905283]
- NFKB2+RELA complex induces transcription of [this gene product] [ExTRI; PMID 14609739, 7905283]
- NFKB2+RELB complex induces transcription of [this gene product] [ExTRI; PMID 14609739, 7905283]
- REL complex induces transcription of [this gene product] [ExTRI; PMID 14609739, 7905283]
- RELA complex induces transcription of [this gene product] [ExTRI; PMID 14609739, 7905283]
- RELA+RELB complex induces transcription of [this gene product] [ExTRI; PMID 14609739, 7905283]
- RELB complex induces transcription of [this gene product] [ExTRI; PMID 14609739, 7905283]
- REL+RELA complex induces transcription of [this gene product] [ExTRI; PMID 14609739, 7905283]
- REL+RELB complex induces transcription of [this gene product] [ExTRI; PMID 14609739, 7905283]
- AIRE (Autoimmune regulator) induces transcription of [this gene product] [ExTRI; PMID 21913832]
- BMAL1 (Basic helix-loop-helix ARNT-like protein 1) induces transcription of [this gene product] [ExTRI; PMID 16556735]
- BMAL2 (Basic helix-loop-helix ARNT-like protein 2) induces transcription of [this gene product] [ExTRI; PMID 11795300]
- FOXP4 (Forkhead box protein P4) represses transcription of [this gene product] [ExTRI; PMID 22912696]
- GFI1 (Zinc finger protein Gfi-1) induces transcription of [this gene product] [ExTRI; PMID 15252036]
- HAND2 (Heart- and neural crest derivatives-expressed protein 2) induces transcription of [this gene product] [ExTRI; PMID 16145670]
- JUND (Transcription factor JunD) induces transcription of [this gene product] [ExTRI; PMID 1527086]
- MAF (Transcription factor Maf) induces transcription of [this gene product] [ExTRI, ReMap, DoRothEA confidence D; PMID 19476513]
- POU2F2 (POU domain, class 2, transcription factor 2) induces transcription of [this gene product] [ENCODE-proximal, ExTRI; PMID 7989759]
- PRDM1 (PR domain zinc finger protein 1) induces transcription of [this gene product] [ExTRI; PMID 19915049]
- REL (Proto-oncogene c-Rel) induces transcription of [this gene product] [ExTRI; PMID 7969133]
- RELA (Transcription factor p65) induces transcription of [this gene product] [ExTRI; PMID 14609739]
- STAT5A (Signal transducer and activator of transcription 5A) induces transcription of [this gene product] [ExTRI, ReMap, DoRothEA confidence D; PMID 16670309]
- Transcription factors without a cited paper, each regulates transcription of [this gene product]: BATF, BCL11A, BCL3, BCLAF1, EBF1, ELF1, IRF4, MEF2A, NFKB1, PBX3, RXRA, SIN3A, SMARCA4, SMARCB1, SPI1, TAF1, TAL1, TCF12, ZBTB7A [ENCODE-proximal]; BHLHE22, E2F6, IRF2, MYB, SMAD1, SMAD5, STAT2, TCF7, ZBED1, ZNF207, ZNF639 [ReMap, DoRothEA confidence D]; CTCF, PRDM14, TFAP2C, VDR [PAZAR, DoRothEA confidence D]; EGR1 [ENCODE-proximal, PAZAR, ReMap, DoRothEA confidence B]; EP300 [ENCODE-distal, ENCODE-proximal]; ETS1 [ENCODE-proximal, PAZAR, DoRothEA confidence D]; MEF2C, PAX5, SRF [ENCODE-proximal, ReMap, DoRothEA confidence D]; ZNF263 [HOCOMOCO, JASPAR, PAZAR, DoRothEA confidence C]

Target: TSPOAP1
Identifier: O95153
Protein name: Peripheral-type benzodiazepine receptor-associated protein 1